MapMan bin: Lipid metabolism > glycerolipid biosynthesis > phosphatidylcholine
Species: Magnolia biondii
Database: MapMan bin assignment (PLAZA 5.0)
Identifier: 5.2.5
Parent bin: Lipid metabolism > glycerolipid biosynthesis
Child terms with annotated genes: Lipid metabolism > glycerolipid biosynthesis > phosphatidylcholine > phospho-base N-methyltransferase (1); Lipid metabolism > glycerolipid biosynthesis > phosphatidylcholine > phosphotidyl-base N-methyltransferase (1); Lipid metabolism > glycerolipid biosynthesis > phosphatidylcholine > CTP:phosphorylcholine cytidylyltransferase (2); Lipid metabolism > glycerolipid biosynthesis > phosphatidylcholine > aminoalcohol phosphotransferase (1); Lipid metabolism > glycerolipid biosynthesis > phosphatidylcholine > choline homeostasis (4); Lipid metabolism > glycerolipid biosynthesis > phosphatidylcholine > acyl-CoA:lysophosphatidylcholine acyltransferase (2); Lipid metabolism > glycerolipid biosynthesis > phosphatidylcholine > phosphatidylcholine:diacylglycerol cholinephosphotransferase (PDCT) (2)

Lipid metabolism > glycerolipid biosynthesis > phosphatidylcholine > phospho-base N-methyltransferase (1):
MBI13_g01088_MAGBIO

Lipid metabolism > glycerolipid biosynthesis > phosphatidylcholine > phosphotidyl-base N-methyltransferase (1):
MBI15_g08512_MAGBIO

Lipid metabolism > glycerolipid biosynthesis > phosphatidylcholine > CTP:phosphorylcholine cytidylyltransferase (2):
MBI04_g36024_MAGBIO, MBI18_g05083_MAGBIO

Lipid metabolism > glycerolipid biosynthesis > phosphatidylcholine > aminoalcohol phosphotransferase (1):
- MBI16_g27904_MAGBIO

Lipid metabolism > glycerolipid biosynthesis > phosphatidylcholine > choline homeostasis (4):
- MBI01_g02264_MAGBIO
- MBI04_g11710_MAGBIO
- MBI04_g33332_MAGBIO
- MBI08_g34935_MAGBIO

Lipid metabolism > glycerolipid biosynthesis > phosphatidylcholine > acyl-CoA:lysophosphatidylcholine acyltransferase (2):
MBI04_g02076_MAGBIO, MBI04_g45341_MAGBIO

Lipid metabolism > glycerolipid biosynthesis > phosphatidylcholine > phosphatidylcholine:diacylglycerol cholinephosphotransferase (PDCT) (2):
MBI04_g19388_MAGBIO, MBI04_g42944_MAGBIO
